Organism: Carica papaya
Source: MapMan bin assignment (PLAZA 5.0)

Genes assigned to this bin (1):
- Cpa.g.sc3.101

MapMan bin: RNA processing > organelle machinery > RNA modification > C-to-U RNA editing > RNA editing co-factor (WTG1)
Identifier: 16.11.3.3.5
Parent bin: RNA processing > organelle machinery > RNA modification > C-to-U RNA editing
